MapMan bin: Protein homeostasis > proteolysis > serine-type peptidase activities > S8-class protease (subtilisin) families > protease (SBT6.1)
Species: Allium sativum
Database: MapMan bin assignment (PLAZA 5.0)
Identifier: 19.4.2.1.6
Parent bin: Protein homeostasis > proteolysis > serine-type peptidase activities > S8-class protease (subtilisin) families

Genes assigned to this bin (1):
- Asa6G01734
